LPS core biosynthesis in Vibrio caribbeanicus ATCC BAA-2122

Class: Bacterial outer membrane biogenesis. Proteins placed by automatic annotation (unreviewed entries).

Member: D-glycero-beta-D-manno-heptose 1-phosphate adenylyltransferase (EC 2.7.7.70); D-glycero-beta-D-manno-heptose-7-phosphate kinase (EC 2.7.1.167). Genes: hldE (VIBC2010_00465, E3BFQ6)
  D-glycero-beta-D-manno-heptose 1-phosphate + ATP + H(+) = ADP-D-glycero-beta-D-manno-heptose + diphosphate [RHEA:27465]
  D-glycero-beta-D-manno-heptose 7-phosphate + ATP = D-glycero-beta-D-manno-heptose 1,7-bisphosphate + ADP + H(+) [RHEA:27473]
Member: lipid IVA 3-deoxy-D-manno-octulosonic acid transferase (EC 2.4.99.12). Genes: VIBC2010_20190 (E3BJ48)
  lipid IVA (E. coli) + CMP-3-deoxy-beta-D-manno-octulosonate = alpha-Kdo-(2->6)-lipid IVA (E. coli) + CMP + H(+) [RHEA:28066]
Member: 3-deoxy-D-manno-octulosonic acid kinase (EC 2.7.1.166). Genes: kdkA (VIBC2010_20155, E3BJ41)
  an alpha-Kdo-(2->6)-lipid IVA + ATP = a 4-O-phospho-alpha-Kdo-(2->6)-lipid IVA + ADP + H(+) [RHEA:74271]
